# Cationic antimicrobial peptide (CAMP) resistance - Pseudomonas citronellolis
KEGG pathway pcq01503
Organism: Pseudomonas citronellolis (Prokaryotes > Bacteria > other Gammaproteobacteria > Pseudomonas)
Derived from the reference map by orthology, which does not show that the pathway is active here.
Class: Human Diseases > Drug resistance: antimicrobial

Cationic antimicrobial peptides (CAMPs) play an important role in host defense against microbial infection and are key components of the innate immune response. These are found among all classes of life ranging from prokaryotes to humans. In addition to the natural peptides, thousands of synthetic variants have been produced. CAMPs weaken the integrity of the bacterial inner and outer membranes and subsequently kill bacterial cells. On the other hand, bacteria have developed a number of mechanisms against CAMPs. These resistance mechanisms include decreased affinity to CAMPs by substitution of anionic cell surface constituents with cationic molecules; biosynthesis and crosslinking of cell envelope components; external trapping mechanisms that bind or neutralize the CAMPs by direct secretion of proteins, or the release of CAMPs binding molecules from the host cell surface; membrane efflux pumps; and production of peptidases.

## Interactions and regulation (reference wiring, genes placed by orthology)
* C18G peptide activates phoQ_2.
* phoQ_2 activates phoP.
* phoP induces expression of arnB, arnC, arnA, arnD, arnT_1, arnE and arnF.
* ompR_2 induces expression of amiC_1/amiC_3, ybiS, mucD_2, dsbA and ppiA.
* mexA_1 group (mexA_1, mexA_2, srpA_2, bepD, mexA_3) binds mexB_1 group (mexB_1, mexB_2, mexB_3, bepE_2, bepE_3).
* The complex of mexA_1 group + mexB_1 group binds tolC_1/tolC_2.
* lpxA activates KDO2-lipid A.

## Genes
* phoQ_2 (PcP3B5_41820): Virulence sensor histidine kinase PhoQ [K07637; EC 2.7.13.3]
* phoP (PcP3B5_41830): Virulence transcriptional regulatory protein PhoP [K07660]
* arnB (PcP3B5_10990): UDP-4-amino-4-deoxy-L-arabinose--oxoglutarate aminotransferase [K07806; EC 2.6.1.87]
* arnC (PcP3B5_10980): Undecaprenyl-phosphate 4-deoxy-4-formamido-L-arabinose transferase [K10012; EC 2.4.2.53]
* arnA (PcP3B5_10970): Bifunctional polymyxin resistance protein ArnA [K10011; EC 2.1.2.13, 1.1.1.305]
* arnD (PcP3B5_10960): putative 4-deoxy-4-formamido-L-arabinose-phosphoundecaprenol deformylase ArnD [K13014; EC 3.5.1.-]
* arnT_1 (PcP3B5_10950): Undecaprenyl phosphate-alpha-4-amino-4-deoxy-L-arabinose arabinosyl transferase [K07264; EC 2.4.2.43]
* arnE (PcP3B5_10940): putative 4-amino-4-deoxy-L-arabinose-phosphoundecaprenol flippase subunit ArnE [K12962]
* arnF (PcP3B5_10930): putative 4-amino-4-deoxy-L-arabinose-phosphoundecaprenol flippase subunit ArnF [K12963]
* eptA (PcP3B5_14840): Phosphoethanolamine transferase EptA [K03760; EC 2.7.8.43]
* ompR_2 (PcP3B5_16450): Transcriptional regulatory protein OmpR [K07662]
* amiC_1 (PcP3B5_01060): N-acetylmuramoyl-L-alanine amidase AmiC precursor [K01448; EC 3.5.1.28]
* amiC_3 (PcP3B5_57040): N-acetylmuramoyl-L-alanine amidase AmiC precursor [K01448; EC 3.5.1.28]
* ybiS (PcP3B5_20300): putative L,D-transpeptidase YbiS precursor [K19236]
* mucD_2 (PcP3B5_49050): putative periplasmic serine endoprotease DegP-like precursor [K04771; EC 3.4.21.107]
* dsbA (PcP3B5_00840): Thiol:disulfide interchange protein DsbA precursor [K03673; EC 1.8.4.15]
* ppiA (PcP3B5_44920): Peptidyl-prolyl cis-trans isomerase A precursor [K03767; EC 5.2.1.8]
* mexA_1 (PcP3B5_05650): Multidrug resistance protein MexA precursor [K03585]
* mexA_2 (PcP3B5_36280): Multidrug resistance protein MexA precursor [K03585]
* srpA_2 (PcP3B5_37500): Solvent efflux pump periplasmic linker SrpA precursor [K03585]
* bepD (PcP3B5_51480): Efflux pump periplasmic linker BepD precursor [K03585]
* mexA_3 (PcP3B5_52430): Multidrug resistance protein MexA precursor [K03585]
* mexB_1 (PcP3B5_05660): Multidrug resistance protein MexB [K18138]
* mexB_2 (PcP3B5_36290): Multidrug resistance protein MexB [K18138]
* mexB_3 (PcP3B5_37490): Multidrug resistance protein MexB [K18138]
* bepE_2 (PcP3B5_51470): Efflux pump membrane transporter BepE [K18138]
* bepE_3 (PcP3B5_52440): Efflux pump membrane transporter BepE [K18138]
* tolC_1 (PcP3B5_24150): Outer membrane protein TolC precursor [K12340]
* tolC_2 (PcP3B5_57340): Outer membrane protein TolC precursor [K12340]
* lpxA (PcP3B5_47600): Acyl-[acyl-carrier-protein]--UDP-N-acetylglucosamine O-acyltransferase [K00677; EC 2.3.1.129]
* mprF (PcP3B5_47140): Phosphatidylglycerol lysyltransferase [K14205; EC 2.3.2.3]
